# Protein homeostasis > autophagy > phagophore expansion > ATG8-binding cargo receptor activities > cargo receptor protein (ATI3)

Organism: Coffea canephora
Source: MapMan bin assignment (PLAZA 5.0)

Genes assigned to this bin (4):
- Cc01_g02410
- Cc02_g14720
- Cc05_g08130
- Cc05_g11360

Identifier: 19.3.3.1.3
Parent bin: Protein homeostasis > autophagy > phagophore expansion > ATG8-binding cargo receptor activities
